Ubiquinone biosynthesis in Camarhynchus parvulus

Class: Cofactor biosynthesis. Proteins placed by automatic annotation (unreviewed entries).

Member: 2-methoxy-6-polyprenyl-1,4-benzoquinol methylase (EC 2.1.1.201). Genes: COQ5 (A0A8C3MWA6)
  a 2-methoxy-6-(all-trans-polyprenyl)benzene-1,4-diol + S-adenosyl-L-methionine = a 5-methoxy-2-methyl-3-(all-trans-polyprenyl)benzene-1,4-diol + S-adenosyl-L-homocysteine + H(+) [RHEA:28286]
Member: 3-demethylubiquinol 3-O-methyltransferase (EC 2.1.1.64); polyprenyldihydroxybenzoate methyltransferase (EC 2.1.1.114). Genes: COQ3 (A0A8C3N6R6)
  a 3-demethylubiquinol + S-adenosyl-L-methionine = a ubiquinol + S-adenosyl-L-homocysteine + H(+) [RHEA:44380]
  a 3-demethylubiquinone + S-adenosyl-L-methionine = a ubiquinone + S-adenosyl-L-homocysteine [RHEA:81215]
  a 3,4-dihydroxy-5-(all-trans-polyprenyl)benzoate + S-adenosyl-L-methionine = a 4-hydroxy-3-methoxy-5-(all-trans-polyprenyl)benzoate + S-adenosyl-L-homocysteine + H(+) [RHEA:44452]
Member: 4-hydroxybenzoate polyprenyltransferase (EC 2.5.1.39). Genes: UBIAD1 (A0A8C3QC54)
  all-trans-decaprenyl diphosphate + 4-hydroxybenzoate = 4-hydroxy-3-(all-trans-decaprenyl)benzoate + diphosphate [RHEA:44564]
  menadiol + (2E,6E,10E)-geranylgeranyl diphosphate = menaquinol-4 + diphosphate [RHEA:74083]
Member: 3-demethoxyubiquinol 3-hydroxylase (EC 1.14.99.60). Genes: COQ7 (A0A8C3MLJ7)
  a 5-methoxy-2-methyl-3-(all-trans-polyprenyl)benzene-1,4-diol + AH2 + O2 = a 3-demethylubiquinol + A + H2O [RHEA:50908]
Member: 4-hydroxy-3-methoxy-5-polyprenylbenzoate decarboxylase (EC 4.1.1.130). Genes: COQ4 (A0A8C3NLT3)
  a 4-hydroxy-3-methoxy-5-(all-trans-polyprenyl)benzoate + H(+) = a 2-methoxy-6-(all-trans-polyprenyl)phenol + CO2 [RHEA:81179]
Member: 2-methoxy-6-polyprenylphenol 4-hydroxylase (EC 1.14.15.46); 4-hydroxy-3-polyprenylbenzoate 5-hydroxylase (EC 1.14.15.45). Genes: COQ6 (A0A8C3Q3Z7)
  a 2-methoxy-6-(all-trans-polyprenyl)phenol + 2 reduced [2Fe-2S]-[ferredoxin] + O2 + 2 H(+) = a 2-methoxy-6-(all-trans-polyprenyl)benzene-1,4-diol + 2 oxidized [2Fe-2S]-[ferredoxin] + H2O [RHEA:81183]
  a 4-hydroxy-3-(all-trans-polyprenyl)benzoate + 2 reduced [2Fe-2S]-[ferredoxin] + O2 + 2 H(+) = a 3,4-dihydroxy-5-(all-trans-polyprenyl)benzoate + 2 oxidized [2Fe-2S]-[ferredoxin] + H2O [RHEA:81195]
Member: 4-hydroxy-3-polyprenylbenzoate 5-hydroxylase (EC 1.14.15.45); 2-methoxy-6-polyprenylphenol 4-hydroxylase (EC 1.14.15.46). Genes: COQ6 (A0A8C3M8G4)
  a 4-hydroxy-3-(all-trans-polyprenyl)benzoate + 2 reduced [2Fe-2S]-[ferredoxin] + O2 + 2 H(+) = a 3,4-dihydroxy-5-(all-trans-polyprenyl)benzoate + 2 oxidized [2Fe-2S]-[ferredoxin] + H2O [RHEA:81195]
  a 2-methoxy-6-(all-trans-polyprenyl)phenol + 2 reduced [2Fe-2S]-[ferredoxin] + O2 + 2 H(+) = a 2-methoxy-6-(all-trans-polyprenyl)benzene-1,4-diol + 2 oxidized [2Fe-2S]-[ferredoxin] + H2O [RHEA:81183]
Other members. Genes: COQ9 (A0A8C3MU53), ENSCPVG00000009983.2 (A0A8C3MZL7)
